ADP-L-glycero-beta-D-manno-heptose biosynthesis in Halomonas nitroreducens

Class: Nucleotide-sugar biosynthesis. Proteins placed by automatic annotation (unreviewed entries).

Sub-pathway: ADP-L-glycero-beta-D-manno-heptose from D-glycero-beta-D-manno-heptose 7-phosphate
Step 3 of 4: D-glycero-beta-D-manno-heptose 1-phosphate adenylyltransferase (EC 2.7.7.70); D-glycero-beta-D-manno-heptose-7-phosphate kinase (EC 2.7.1.167). Genes: hldE (EKG36_05905, A0A3S0JXX9)
  D-glycero-beta-D-manno-heptose 1-phosphate + ATP + H(+) = ADP-D-glycero-beta-D-manno-heptose + diphosphate [RHEA:27465]
  D-glycero-beta-D-manno-heptose 7-phosphate + ATP = D-glycero-beta-D-manno-heptose 1,7-bisphosphate + ADP + H(+) [RHEA:27473]
Step 4 of 4: ADP-glyceromanno-heptose 6-epimerase (EC 5.1.3.20). Genes: hldD (EKG36_05945, A0A431V5K4)
  ADP-D-glycero-beta-D-manno-heptose = ADP-L-glycero-beta-D-manno-heptose [RHEA:17577]
